Organism: Phyllobacterium trifolii. Proteins placed by automatic annotation (unreviewed entries).

Sub-pathway: isopentenyl diphosphate from 1-deoxy-D-xylulose 5-phosphate
Step 3 of 6: 4-(cytidine 5'-diphospho)-2-C-methyl-D-erythritol kinase (EC 2.7.1.148). Genes: ispE (FHS21_001159, A0A839U2B1)
  4-CDP-2-C-methyl-D-erythritol + ATP = 4-CDP-2-C-methyl-D-erythritol 2-phosphate + ADP + H(+) [RHEA:18437]
Step 4 of 6: 2-C-methyl-D-erythritol 2,4-cyclodiphosphate synthase (EC 4.6.1.12); 2-C-methyl-D-erythritol 4-phosphate cytidylyltransferase (EC 2.7.7.60). Genes: ispDF (FHS21_004413, A0A839UGP1)
  4-CDP-2-C-methyl-D-erythritol 2-phosphate = 2-C-methyl-D-erythritol 2,4-cyclic diphosphate + CMP [RHEA:23864]
  2-C-methyl-D-erythritol 4-phosphate + CTP + H(+) = 4-CDP-2-C-methyl-D-erythritol + diphosphate [RHEA:13429]
Step 5 of 6: (E)-4-hydroxy-3-methylbut-2-enyl-diphosphate synthase (flavodoxin) (EC 1.17.7.3). Genes: ispG (FHS21_005778, A0A839UE71)
  (2E)-4-hydroxy-3-methylbut-2-enyl diphosphate + oxidized [flavodoxin] + H2O + 2 H(+) = 2-C-methyl-D-erythritol 2,4-cyclic diphosphate + reduced [flavodoxin] [RHEA:43604]
Step 6 of 6: 4-hydroxy-3-methylbut-2-enyl diphosphate reductase (EC 1.17.7.4). Genes: ispH (FHS21_001204, A0A839U4D0)
  isopentenyl diphosphate + 2 oxidized [2Fe-2S]-[ferredoxin] + H2O = (2E)-4-hydroxy-3-methylbut-2-enyl diphosphate + 2 reduced [2Fe-2S]-[ferredoxin] + 2 H(+) [RHEA:24488]
  dimethylallyl diphosphate + 2 oxidized [2Fe-2S]-[ferredoxin] + H2O = (2E)-4-hydroxy-3-methylbut-2-enyl diphosphate + 2 reduced [2Fe-2S]-[ferredoxin] + 2 H(+) [RHEA:24825]

Pathway: isopentenyl diphosphate biosynthesis via DXP pathway (isoprenoid biosynthesis) in Phyllobacterium trifolii.
